EMBL GEMs Actibacterium atlanticum 22II S11 z10: genome-scale metabolic model of Actibacterium atlanticum 22II S11 z10
Built automatically with CarveMe from the RefSeq genome (Machado et al. 2018, PMID 30192979).

The model has 1507 reactions, 1115 metabolites and 717 genes. Metabolites by compartment: cytosol 806, periplasm 181, extracellular space 128.
The model file names no subsystems; reactions are grouped by the subsystem or pathway that their identifiers have in BiGG, VMH, KEGG or MetaCyc, so a group may be only a fragment of its pathway.

Subsystems (reactions, genes):
- Exchange and demand reactions: 129, 0
- Cofactor and Prosthetic Group Biosynthesis: 126, 107
- Transport, Inner Membrane: 110, 51
- Glycerophospholipid metabolism: 107, 12
- Nucleotide Salvage Pathway: 101, 48
- Cell Envelope Biosynthesis: 94, 36
- Alternate Carbon Metabolism: 67, 62
- Transport, Outer Membrane Porin: 66, 4
- Transport: 52, 52
- Membrane Lipid Metabolism: 52, 28
- Inorganic Ion Transport and Metabolism: 33, 23
- Murein Recycling: 28, 17
- Arginine and proline metabolism: 26, 25
- Oxidative Phosphorylation: 25, 25
- Purine and Pyrimidine Biosynthesis: 20, 19
- Transport, extracellular: 19, 7
- Tyrosine, Tryptophan, and Phenylalanine Metabolism: 19, 25
- Valine, leucine, and isoleucine metabolism: 18, 18
- Glycolysis / Gluconeogenesis: 18, 25
- Reactions with no subsystem: 17, 13
- Transport, Outer Membrane: 15, 9
- Methionine Metabolism: 14, 15
- PHAs Metabolism: 14, 1
- Histidine metabolism: 12, 12
- Threonine and Lysine Metabolism: 12, 13
- Pentose phosphate pathway: 12, 13
- Folate Metabolism: 12, 9
- Pyruvate metabolism: 11, 12
- Cysteine Metabolism: 11, 16
- Lipopolysaccharide Biosynthesis / Recycling: 11, 9
- Murein Biosynthesis: 11, 9
- Aromatic Compounds Degradation, B Ketoadipate pathway: 10, 7
- Citric Acid Cycle: 9, 10
- Membrane Metabolism: 9, 1
- Glycine and Serine Metabolism: 8, 9
- Carbohydrates and related molecules: 8, 4
- Nitrogen metabolism: 8, 7
- Lysine metabolism: 8, 6
- 4 hydroxyphenylacetate catabolism: 7, 2
- Amino acids and related molecules: 7, 5
- Nucleotides and nucleic acids: 6, 5
- Lipids: 6, 3
- Sterol Biosynthesis: 6, 3
- Butanoate metabolism: 5, 2
- Methylglyoxal Metabolism: 5, 5
- Valine, leucine and isoleucine degradation: 5, 2
- Anaplerotic Reactions: 5, 7
- NAD Metabolism: 5, 4
- Alanine and Aspartate Metabolism: 4, 7
- Aromatic Compound degradation: 4, 1
- Polyprenyl Metabolism: 4, 1
- Fatty acid synthesis: 4, 2
- Central Metabolism: 4, 5
- Glutamate metabolism: 4, 9
- Fatty Acid Degradation: 3, 4
- Vitamins and Cofactor Biosynthesis: 3, 3
- Lysine biosynthesis: 3, 2
- TCA cycle: 3, 4
- Amino Acid Metabolism: 3, 3
- Sulfur metabolism: 3, 2
- Folate biosynthesis: 3, 3
- Fatty acid activation: 3, 3
- Phosphate and sulfur: 3, 0
- Membrane bioenergetics: 3, 1
- Glycine, serine, alanine, and threonine metabolism: 3, 2
- Energy Metabolism: 3, 4
- Tyrosine metabolism: 2, 1
- Propanoate metabolism: 2, 2
- Nucleotide Metabolism: 2, 2
- Nucleotides: 2, 2
- Glycerolipid metabolism: 2, 3
- 1 2 Propanediol Catabolism: 2, 2
- Alternate Carbon and Nitrogen source, Amines and Polyamines Metabolism: 2, 2
- Glycerolipid Synthesis: 2, 1
- Putative Transporters: 2, 0
- Riboflavin metabolism: 2, 3
- Fructose and mannose metabolism: 2, 4
- Galactose metabolism: 2, 0
- Glyoxylate and dicarboxylate metabolism: 2, 3
- Glyoxylate Metabolism: 2, 2
- Biomass and maintenance functions: 2, 3
- Gluconeogenesis: 2, 1
- Respiration: 2, 2
- Benzoate degradation: 1, 2
- Urea cycle and metabolism of amino groups: 1, 1
- Aminosugars metabolism: 1, 0
- Pyruvate Met: 1, 1
- Coenzymes and prosthetic groups: 1, 0
- Purine metabolism (De novo): 1, 2
- IMP Biosynthesis: 1, 2
- Stickland Reaction: 1, 1
- Redox Metabolism: 1, 1
- Glycine, serine and threonine metabolism: 1, 1
- Other Amino Acid Metabolism: 1, 1
- Other function: 1, 1
- Fatty Acid Metabolism: 1, 0
- Wood Ljungadhl Pathway: 1, 1
- Photosynthesis: 1, 0
- Calvin cycle/Pentose phosphate pathway: 1, 1
- Purine metabolism: 1, 1
- Terpenoid backbone biosynthesis: 1, 1
- Fatty acid elongation: 1, 2
- Laminarine Metabolism: 1, 1
- Starch and sucrose metabolism: 1, 1
- Inositol phosphate metabolism: 1, 1
- Inositol Metabolism: 1, 1
- Other: 1, 0
- Vitamin B6 metabolism: 1, 1
- Pyridoxine Metabolism: 1, 1
- Alanine, aspartate and glutamate metabolism: 1, 1
- Oxidoreduction of electron transfer metabolites: 1, 1
- SUCC transport: 1, 1
- Cofactor and Prosthetic Group Metabolism: 1, 3
- Pyrimidine metabolism: 1, 1
- Tryptophan metabolism: 1, 2
- UREA CYCLE: 1, 3
- Transport, ABC system: 1, 5

Biomass reaction Biomass reaction: 0.000215957 10-Formyltetrahydrofolate + 0.497466 L-Alanine + 0.000215957 S-Adenosyl-L-methionine + 0.286451 L-Arginine + 0.233442 L-Asparagine + 0.233442 L-Aspartate + 52.4155 ATP + 0.00504062 Calcium + 0.00504062 Chloride + 0.000557809 Coenzyme A + 9.68419e-05 Co2+ + 0.129292 CTP + 0.000686609 Cu2+ + 0.0886878 L-Cysteine + 0.0253397 DATP + 0.0261638 DCTP + 0.0261638 DGTP + 0.0253397 DTTP + 0.000215957 Flavin adenine dinucleotide oxidized + 0.00650293 Fe2+ + 0.00756142 Fe3+ + 0.254849 L-Glutamine + 0.254849 L-Glutamate + 0.59329 Glycine + 0.208303 GTP + 47.0666 H2O + 0.0917461 L-Histidine + 0.281354 L-Isoleucine + 0.189029 Potassium + 0.436303 L-Leucine + 0.332324 L-Lysine + 0.148832 L-Methionine + 0.00840103 Magnesium + 0.000215957 5,10-Methylenetetrahydrofolate + 0.000669178 Mn2+ + 9.68419e-05 Menaquinol 8 + 0.00177318 Nicotinamide adenine dinucleotide + 0.000432883 Nicotinamide adenine dinucleotide phosphate + 0.179414 L-Phenylalanine + 0.214074 L-Proline + 0.000215957 Pyridoxal 5'-phosphate + 0.000215957 Riboflavin + 0.208977 L-Serine + 0.004201 Sulfate + 0.000215957 5,6,7,8-Tetrahydrofolate + 0.000215957 Thiamine diphosphate + 0.245675 L-Threonine + 0.0550478 L-Tryptophan + 0.133541 L-Tyrosine + 0.0968419 Undecaprenyl-diphospho-N-acetylmuramoyl-(N-acetylglucosamine)-L-ala-D-glu-meso-2,6-diaminopimeloyl-D-ala-D-ala + 0.139553 UTP + 0.409798 L-Valine + 0.000330231 Zinc => 52.2462 ADP + 52.2462 H+ + 52.242 Phosphate + 0.749462 Diphosphate